# Amino sugar and nucleotide sugar metabolism - Streptomyces luteireticuli
KEGG pathway slua00520
Organism: Streptomyces luteireticuli (Prokaryotes > Bacteria > Actinomycetota > Streptomyces)
Projected from a reference pathway through KEGG orthologs, so not all of it need apply to this organism.
Class: Metabolism > Glycan biosynthesis and metabolism

[UDP-MurNAc biosynthesis, Fru-6P => UDP-MurNAc (module M00995, complete in this genome)]
1) D-Fructose 6-phosphate => D-Glucosamine 6-phosphate. L-Glutamine + D-Fructose 6-phosphate <=> L-Glutamate + D-Glucosamine 6-phosphate (R00768, EC 2.6.1.16). Catalysed by glutamine---fructose-6-phosphate transaminase (isomerizing): glmS (AB8735_15015), glmS (AB8735_17305).
2) D-Glucosamine 6-phosphate <=> alpha-D-Glucosamine 1-phosphate. alpha-D-Glucosamine 1-phosphate <=> D-Glucosamine 6-phosphate (R02060, EC 5.4.2.10). Catalysed by phosphoglucosamine mutase: glmM (AB8735_17320).
3) alpha-D-Glucosamine 1-phosphate => N-Acetyl-alpha-D-glucosamine 1-phosphate. Acetyl-CoA + alpha-D-Glucosamine 1-phosphate <=> CoA + N-Acetyl-alpha-D-glucosamine 1-phosphate (R05332, EC 2.3.1.157). Catalysed by bifunctional UDP-N-acetylglucosamine pyrophosphorylase / glucosamine-1-phosphate N-acetyltransferase: glmU (AB8735_16475); glucosamine-1-phosphate N-acetyltransferase: AB8735_21825.
4) N-Acetyl-alpha-D-glucosamine 1-phosphate => UDP-N-acetyl-alpha-D-glucosamine. UTP + N-Acetyl-alpha-D-glucosamine 1-phosphate <=> Diphosphate + UDP-N-acetyl-alpha-D-glucosamine (R00416, EC 2.7.7.23). Catalysed by bifunctional UDP-N-acetylglucosamine pyrophosphorylase / glucosamine-1-phosphate N-acetyltransferase: glmU.
5) UDP-N-acetyl-alpha-D-glucosamine => UDP-N-acetyl-3-(1-carboxyvinyl)-D-glucosamine. Phosphoenolpyruvate + UDP-N-acetyl-alpha-D-glucosamine <=> UDP-N-acetyl-3-(1-carboxyvinyl)-D-glucosamine + Orthophosphate (R00660, EC 2.5.1.7). Catalysed by UDP-N-acetylglucosamine 1-carboxyvinyltransferase: murA (AB8735_15690), AB8735_21830, AB8735_28420.
6) UDP-N-acetyl-3-(1-carboxyvinyl)-D-glucosamine => UDP-N-acetylmuramate. UDP-N-acetylmuramate + NAD+ <=> UDP-N-acetyl-3-(1-carboxyvinyl)-D-glucosamine + NADH + H+ (R03191, EC 1.3.1.98). Catalysed by UDP-N-acetylmuramate dehydrogenase: AB8735_17745, AB8735_21840. Alternatively: UDP-N-acetylmuramate + NADP+ <=> UDP-N-acetyl-3-(1-carboxyvinyl)-D-glucosamine + NADPH + H+ (R03192, EC 1.3.1.98). Catalysed by UDP-N-acetylmuramate dehydrogenase: AB8735_17745, AB8735_21840.

[GDP-Man biosynthesis, Fru-6P => GDP-Man (module M01000, complete in this genome)]
1) D-Fructose 6-phosphate <=> D-Mannose 6-phosphate. D-Mannose 6-phosphate <=> D-Fructose 6-phosphate (R00772, EC 5.3.1.8). Catalysed by mannose-6-phosphate isomerase: manA (AB8735_15950).
2) D-Mannose 6-phosphate <=> D-Mannose 1-phosphate (R01818, EC 5.4.2.8). Catalysed by phosphomannomutase: AB8735_15965, AB8735_23275; mannose-1-phosphate guanylyltransferase / phosphomannomutase: AB8735_07455.
3) D-Mannose 1-phosphate <=> GDP-mannose. GTP + D-Mannose 1-phosphate <=> Diphosphate + GDP-mannose (R00885, EC 2.7.7.13). Catalysed by mannose-1-phosphate guanylyltransferase: AB8735_15830, AB8735_16015; mannose-1-phosphate guanylyltransferase / phosphomannomutase: AB8735_07455.

[UDP-Gal biosynthesis, Gal => UDP-Gal (module M00554, complete in this genome)]
1) alpha-D-Galactose => alpha-D-Galactose 1-phosphate. ATP + alpha-D-Galactose <=> ADP + alpha-D-Galactose 1-phosphate (R01092, EC 2.7.1.6). Catalysed by galactokinase: galK (AB8735_16525).
2) alpha-D-Galactose 1-phosphate <=> UDP-alpha-D-galactose. UDP-glucose + alpha-D-Galactose 1-phosphate <=> D-Glucose 1-phosphate + UDP-alpha-D-galactose (R00955, EC 2.7.7.12). Catalysed by UDPglucose--hexose-1-phosphate uridylyltransferase: galT (AB8735_16535).

[UDP-Glc biosynthesis, Glc => UDP-Glc (module M00549, partly present)]
1) alpha-D-Glucose => alpha-D-Glucose 6-phosphate. ATP + alpha-D-Glucose <=> ADP + alpha-D-Glucose 6-phosphate (R01786, EC 2.7.1.2). Catalysed by glucokinase: AB8735_06960, AB8735_11205, AB8735_21925, AB8735_29520. Alternatively: Polyphosphate + alpha-D-Glucose <=> Polyphosphate + alpha-D-Glucose 6-phosphate (R02189, EC 2.7.1.63). Catalysed by polyphosphate glucokinase: ppgK (AB8735_23945).
2) alpha-D-Glucose 6-phosphate <=> D-Glucose 1-phosphate. Reaction R00959. No gene is listed for this step.
3) D-Glucose 1-phosphate <=> UDP-glucose. UTP + D-Glucose 1-phosphate <=> Diphosphate + UDP-glucose (R00289, EC 2.7.7.9). Catalysed by UTP--glucose-1-phosphate uridylyltransferase: AB8735_02375, galU (AB8735_16740).

[Further reactions]
* UDP-glucose => UDP-glucuronate. UDP-glucose + H2O + 2 NAD+ <=> UDP-glucuronate + 2 NADH + 2 H+ (R00286, EC 1.1.1.22). Catalysed by UDPglucose 6-dehydrogenase: AB8735_16070.
* N-Acetyl-D-glucosamine => N-Acetyl-D-glucosamine 6-phosphate. ATP + N-Acetyl-D-glucosamine <=> ADP + N-Acetyl-D-glucosamine 6-phosphate (R01201, EC 2.7.1.59). Catalysed by N-acetylmuramate/N-acetylglucosamine kinase: AB8735_39310.
* UDP-glucose <=> UDP-alpha-D-galactose (R00291, EC 5.1.3.2). Catalysed by UDP-glucose 4-epimerase: galE (AB8735_16530), AB8735_18305, galE (AB8735_30365).
* D-Glucosamine 6-phosphate => D-Fructose 6-phosphate. D-Glucosamine 6-phosphate + H2O <=> D-Fructose 6-phosphate + Ammonia (R00765, EC 3.5.99.6). Catalysed by glucosamine-6-phosphate deaminase: nagB (AB8735_24800).
* UDP-N-acetyl-alpha-D-glucosamine <=> UDP-N-acetyl-D-mannosamine (R00420, EC 5.1.3.14). Catalysed by UDP-N-acetylglucosamine 2-epimerase (non-hydrolysing): wecB (AB8735_10715), wecB (AB8735_14255).
* Chitin => N-Acetyl-D-glucosamine. Chitin + H2O <=> N-Acetyl-D-glucosamine + Chitin (R01206, EC 3.2.1.14). Catalysed by chitinase: AB8735_25620.
* N-Acetyl-D-glucosamine 6-phosphate => D-Glucosamine 6-phosphate. N-Acetyl-D-glucosamine 6-phosphate + H2O <=> D-Glucosamine 6-phosphate + Acetate (R02059, EC 3.5.1.25). Catalysed by N-acetylglucosamine-6-phosphate deacetylase: nagA (AB8735_21920).
* N-Acetyl-D-glucosamine => N-Acetyl-D-glucosamine 6-phosphate. Protein N(pi)-phospho-L-histidine + N-Acetyl-D-glucosamine <=> Protein histidine + N-Acetyl-D-glucosamine 6-phosphate (R05199, EC 2.7.1.193). Catalysed by sugar PTS system EIIA component: AB8735_07480; N-acetylglucosamine PTS system EIICBA or EIICB component: AB8735_15425, AB8735_15430, AB8735_39475.
* Chitosan => D-Glucosaminide. Chitosan + H2O <=> D-Glucosaminide + Chitosan (R02833, EC 3.2.1.132). Catalysed by chitosanase: AB8735_35415.
* Chitin => Chitobiose. Chitin + H2O <=> Chitobiose + Chitin (R02334, EC 3.2.1.14). Catalysed by chitinase: AB8735_25620.
* Chitobiose => N-Acetyl-D-glucosamine. Chitobiose + H2O <=> 2 N-Acetyl-D-glucosamine (R00022, EC 3.2.1.52). Catalysed by beta-N-acetylhexosaminidase: AB8735_24795; hexosaminidase: AB8735_15650, AB8735_22905.
* N-Acetylmuramic acid 6-phosphate <=> N-Acetyl-D-glucosamine 6-phosphate. (R)-Lactate + N-Acetyl-D-glucosamine 6-phosphate <=> N-Acetylmuramic acid 6-phosphate + H2O (R08555, EC 4.2.1.126). Catalysed by N-acetylmuramic acid 6-phosphate etherase: murQ (AB8735_21990).
* N-Acetylmuramate => N-Acetylmuramic acid 6-phosphate. N-Acetylmuramate + Protein N(pi)-phospho-L-histidine <=> N-Acetylmuramic acid 6-phosphate + Protein histidine (R08559, EC 2.7.1.192). Catalysed by sugar PTS system EIIA component: AB8735_07480.
* N-Acetylmuramate => N-Acetylmuramic acid 6-phosphate. ATP + N-Acetylmuramate <=> ADP + N-Acetylmuramic acid 6-phosphate (R13489, EC 2.7.1.-). Catalysed by N-acetylmuramate/N-acetylglucosamine kinase: AB8735_39310.
* alpha-D-Glucose 6-phosphate <=> beta-D-Fructose 6-phosphate (R02740, EC 5.3.1.9). Catalysed by glucose-6-phosphate isomerase: pgi (AB8735_10410).
* alpha-D-Glucose 6-phosphate <=> D-Fructose 6-phosphate (R13199, EC 5.3.1.9). Catalysed by glucose-6-phosphate isomerase: pgi.
* D-Glucose 1-phosphate => dTDP-glucose. dTTP + D-Glucose 1-phosphate <=> Diphosphate + dTDP-glucose (R02328, EC 2.7.7.24). Catalysed by glucose-1-phosphate thymidylyltransferase: AB8735_02155, AB8735_05340, AB8735_31250.
* D-Fructose => D-Fructose 6-phosphate. ATP + D-Fructose <=> ADP + D-Fructose 6-phosphate (R00760, EC 2.7.1.4). Catalysed by fructokinase: AB8735_33475.
* D-Glucose => alpha-D-Glucose 6-phosphate. Protein N(pi)-phospho-L-histidine + D-Glucose <=> Protein histidine + alpha-D-Glucose 6-phosphate (R02738, EC 2.7.1.199). Catalysed by sugar PTS system EIIA component: AB8735_07480.

[Modules complete in this genome]
* UDP-Gal biosynthesis, Gal => UDP-Gal (M00554)
* UDP-GlcNAc biosynthesis, prokaryotes, Fru-6P => UDP-GlcNAc (M00909)
* UDP-MurNAc biosynthesis, Fru-6P => UDP-MurNAc (M00995)
* GDP-Man biosynthesis, Fru-6P => GDP-Man (M01000)
